# Protein translocation > mitochondrion > outer mitochondrion membrane TOM translocation system > component Tom7

Organism: Acer truncatum
Source: MapMan bin assignment (PLAZA 5.0)

Genes assigned to this bin (2):
- Atru.chr7.977
- Atru.chr9.1510

Identifier: 23.2.1.3
Parent bin: Protein translocation > mitochondrion > outer mitochondrion membrane TOM translocation system
